MapMan bin: Cellular respiration > tricarboxylic acid cycle > mitochondrial NAD-dependent malic enzyme
Species: Tripterygium wilfordii
Database: MapMan bin assignment (PLAZA 5.0)
Identifier: 2.3.9
Parent bin: Cellular respiration > tricarboxylic acid cycle

Genes assigned to this bin (3):
- TWI23G0661
- TWI23G1023
- TWI59G0725
